MapMan bin: RNA processing > organelle machinery > RNA modification > C-to-U RNA editing > PPR-type RNA editing factor activities > RNA editing factor (OTP72)
Species: Oropetium thomaeum
Database: MapMan bin assignment (PLAZA 5.0)
Identifier: 16.11.3.3.4.26
Parent bin: RNA processing > organelle machinery > RNA modification > C-to-U RNA editing > PPR-type RNA editing factor activities

Genes assigned to this bin (2):
- Ot_Chr3_g09999
- Ot_Chr4_gn35552
